# Fluorobenzoate degradation - Mycobacterium antarcticum
KEGG pathway myq00364
Organism: Mycobacterium antarcticum (Prokaryotes > Bacteria > Actinomycetota > Mycolicibacterium)
Derived from the reference map by orthology, which does not show that the pathway is active here.
Only part of this genome's gene assignments is listed here.
Class: Metabolism > Xenobiotics biodegradation and metabolism

Reactions
5-Fluoromuconolactone => 2-Maleylacetate. 5-Fluoromuconolactone + H2O <=> 2-Maleylacetate + Hydrofluoric acid (R08120, EC 3.1.1.45). Catalysed by carboxymethylenebutenolidase: TUM20985_25980.
4-Fluoromuconolactone => 2-Maleylacetate. 4-Fluoromuconolactone + H2O <=> 2-Maleylacetate + Hydrofluoric acid (R08121, EC 3.1.1.45). Catalysed by carboxymethylenebutenolidase: TUM20985_25980.
